A KEGG organism pathway
Organism: Pseudomonas entomophila (Prokaryotes > Bacteria > other Gammaproteobacteria > Pseudomonas)
Projected from a reference pathway through KEGG orthologs, so not all of it need apply to this organism.

[Reactions]
  Chorismate <=> Isochorismate (R01717, EC 5.4.4.2). Catalysed by isochorismate synthase: pmsC (PSEEN2504).
  2,3-Dihydroxybenzoate => Enterochelin. 6 ATP + 3 2,3-Dihydroxybenzoate + 3 L-Serine <=> Enterochelin + 6 AMP + 6 Diphosphate (R07644, EC 6.3.2.14). Catalysed by enterobactin synthetase component D / holo-[acyl-carrier protein] synthase: PSEEN1341; 2,3-dihydroxybenzoate---[aryl-carrier protein] ligase: pmsE (PSEEN2505); L-serine---[L-seryl-carrier protein] ligase: PSEEN2342.
  Isochorismate => Salicylate. Isochorismate <=> Salicylate + Pyruvate (R06602, EC 4.2.99.21). Catalysed by isochorismate pyruvate lyase: psmB (PSEEN2507).

The pathway described above: Biosynthesis of siderophore group nonribosomal peptides - Pseudomonas entomophila
KEGG pathway pen01053
Class: Metabolism > Metabolism of terpenoids and polyketides
